Glyoxylate and dicarboxylate metabolism in Paeniclostridium sordellii R28058
Subsystem of AGORA2 Paeniclostridium sordellii R28058, a genome-scale metabolic model of Paeniclostridium sordellii R28058, version 2.01. It holds 7 reactions and 5 genes.
Reactions are grouped by the subsystem they have in other AGORA2 strains.

1. Glycolate oxidase (GLYCTO1), EC 1.1.3.15
   glycolate + O2 => glyoxylate + Hydrogen peroxide  (cytoplasm)
   Genes: Paeniclostridium_sordellii_R28058__.RAST.CDS.2028 and unknown gene

2. Glyoxylate Oxidase (GLXO1)
   glyoxylate + H2O + NAD+ => 2 H+ + NADH + oxalate(2-)  (cytoplasm)
   Genes: Paeniclostridium_sordellii_R28058__.RAST.CDS.422

3. Glycolate oxidase (GLYCTO2), EC 1.1.3.15
   glycolate + Ubiquinone-8 => glyoxylate + Ubiquinol-8  (cytoplasm)
   Genes: unknown genes and Paeniclostridium_sordellii_R28058__.RAST.CDS.2028

4. Glycolate oxidase (GLYCTO3), EC 1.1.3.15
   glycolate + Menaquinone 8 => glyoxylate + Menaquinol 8  (cytoplasm)
   Genes: Paeniclostridium_sordellii_R28058__.RAST.CDS.2028 and unknown genes

5. Glycolate oxidase (GLYCTO4), EC 1.1.3.15
   2-Demethylmenaquinone 8 + glycolate => 2-Demethylmenaquinol 8 + glyoxylate  (cytoplasm)
   Genes: unknown gene and Paeniclostridium_sordellii_R28058__.RAST.CDS.2028 and unknown gene

6. lacaldehyde reductase (S-propane-1,2-diol forming) (LCARS), EC 1.1.1.77
   H+ + (S)-lactaldehyde + NADH <=> (S)-propane-1,2-diol + NAD+  (cytoplasm)
   Genes: Paeniclostridium_sordellii_R28058__.RAST.CDS.1344

7. L(+)-tartrate dehydratase (TARTD), EC 4.2.1.32
   L-tartrate => H2O + Oxaloacetate  (cytoplasm)
   Genes: Paeniclostridium_sordellii_R28058__.RAST.CDS.3592 or Paeniclostridium_sordellii_R28058__.RAST.CDS.3591

Genes: Paeniclostridium_sordellii_R28058__.RAST.CDS.422, Paeniclostridium_sordellii_R28058__.RAST.CDS.2028, Paeniclostridium_sordellii_R28058__.RAST.CDS.1344, Paeniclostridium_sordellii_R28058__.RAST.CDS.3592, Paeniclostridium_sordellii_R28058__.RAST.CDS.3591